A KEGG organism pathway
Organism: Desulfofustis limnaeus (Prokaryotes > Bacteria > Thermodesulfobacteriota > Desulfofustis)
Derived from the reference map by orthology, which does not show that the pathway is active here.

[Reactions]
L-Asparaginyl-tRNA(Asn) => L-Aspartyl-tRNA(Asn). L-Asparaginyl-tRNA(Asn) + L-Glutamate + Orthophosphate + ADP <=> L-Aspartyl-tRNA(Asn) + L-Glutamine + ATP + H2O (R04212, EC 6.3.5.6). Catalysed by aspartyl-tRNA(Asn)/glutamyl-tRNA(Gln) amidotransferase subunit A: gatA (DPPLL_34430); aspartyl-tRNA(Asn)/glutamyl-tRNA(Gln) amidotransferase subunit B: gatB (DPPLL_34650); aspartyl-tRNA(Asn)/glutamyl-tRNA(Gln) amidotransferase subunit C: gatC (DPPLL_34440).
Glutaminyl-tRNA => L-Glutamyl-tRNA(Gln). Glutaminyl-tRNA + L-Glutamate + Orthophosphate + ADP <=> L-Glutamyl-tRNA(Gln) + L-Glutamine + ATP + H2O (R03905, EC 6.3.5.7). Catalysed by aspartyl-tRNA(Asn)/glutamyl-tRNA(Gln) amidotransferase subunit A: gatA; aspartyl-tRNA(Asn)/glutamyl-tRNA(Gln) amidotransferase subunit B: gatB; aspartyl-tRNA(Asn)/glutamyl-tRNA(Gln) amidotransferase subunit C: gatC.
L-Glutamate => L-Glutamyl-tRNA(Glu). tRNA(Glu) + L-Glutamate + ATP <=> L-Glutamyl-tRNA(Glu) + Diphosphate + AMP (R05578, EC 6.1.1.17). Catalysed by glutamyl-tRNA synthetase: gltX (DPPLL_19050).

[Other genes on the map]
DPPLL_t00020: tRNA-Ala [K14218]
DPPLL_t00240: tRNA-Ala [K14218]
DPPLL_t00270: tRNA-Ala [K14218]
DPPLL_t00350: tRNA-Ala [K14218]
DPPLL_t00090: tRNA-Arg [K14219]
DPPLL_t00100: tRNA-Arg [K14219]
DPPLL_t00320: tRNA-Arg [K14219]
DPPLL_t00330: tRNA-Arg [K14219]
DPPLL_t00370: tRNA-Arg [K14219]
DPPLL_t00420: tRNA-Asn [K14220]
DPPLL_t00180: tRNA-Asp [K14221]
DPPLL_t00120: tRNA-Cys [K14222]
DPPLL_t00140: tRNA-Gln [K14223]
DPPLL_t00250: tRNA-Gln [K14223]
DPPLL_t00150: tRNA-Glu [K14224]
DPPLL_t00470: tRNA-Glu [K14224]
DPPLL_t00060: tRNA-Gly [K14225]
DPPLL_t00130: tRNA-Gly [K14225]
DPPLL_t00310: tRNA-Gly [K14225]
DPPLL_t00170: tRNA-His [K14226]
DPPLL_t00230: tRNA-Ile [K14227]
DPPLL_t00260: tRNA-Ile [K14227]
DPPLL_t00340: tRNA-Ile [K14227]
DPPLL_t00030: tRNA-Leu [K14228]
DPPLL_t00200: tRNA-Leu [K14228]
DPPLL_t00210: tRNA-Leu [K14228]
DPPLL_t00380: tRNA-Leu [K14228]
DPPLL_t00490: tRNA-Leu [K14228]
DPPLL_t00480: tRNA-Lys [K14229]
DPPLL_t00400: tRNA-Met [K14230]
DPPLL_t00430: tRNA-Met [K14230]
DPPLL_t00500: tRNA-Met [K14230]
DPPLL_t00010: tRNA-Phe [K14231]
DPPLL_t00160: tRNA-Pro [K14232]
DPPLL_t00300: tRNA-Pro [K14232]
DPPLL_t00410: tRNA-Pro [K14232]
DPPLL_t00280: tRNA-Ser [K14233]
DPPLL_t00360: tRNA-Ser [K14233]
DPPLL_t00450: tRNA-Ser [K14233]
DPPLL_t00460: tRNA-Ser [K14233]
DPPLL_t00040: tRNA-Thr [K14234]
DPPLL_t00070: tRNA-Thr [K14234]
DPPLL_t00220: tRNA-Thr [K14234]
DPPLL_t00080: tRNA-Trp [K14235]
DPPLL_t00050: tRNA-Tyr [K14236]
DPPLL_t00190: tRNA-Val [K14237]
DPPLL_t00290: tRNA-Val [K14237]
DPPLL_t00390: tRNA-Sec [K14238]

This pathway is Aminoacyl-tRNA biosynthesis - Desulfofustis limnaeus.
KEGG pathway dlm00970
Class: Genetic Information Processing > Translation
